Fatty acid biosynthesis in Rhizobium aethiopicum

Class: Lipid metabolism. Proteins placed by automatic annotation (unreviewed entries).

Member: enoyl-[acyl-carrier-protein] reductase (NADH) (EC 1.3.1.9). Genes: GGD53_003856 (A0A7W6MJL9), GGD53_005569 (A0A7W6QD53)
  a 2,3-saturated acyl-[ACP] + NAD(+) = a (2E)-enoyl-[ACP] + NADH + H(+) [RHEA:10240]
Member: beta-ketoacyl-[acyl-carrier-protein] synthase III (EC 2.3.1.180). Genes: fabH (GGD53_000395, A0A7W6Q6R8)
  malonyl-[ACP] + acetyl-CoA + H(+) = 3-oxobutanoyl-[ACP] + CO2 + CoA [RHEA:12080]
Member: 3-hydroxyacyl-[acyl-carrier-protein] dehydratase (EC 4.2.1.59); trans-2-decenoyl-[acyl-carrier-protein] isomerase (EC 5.3.3.14). Genes: fabA (GGD53_005567, A0A7W6QD45)
  a (3R)-hydroxyacyl-[ACP] = a (2E)-enoyl-[ACP] + H2O [RHEA:13097]
  (3R)-hydroxydecanoyl-[ACP] = (2E)-decenoyl-[ACP] + H2O [RHEA:41860]
  (2E)-decenoyl-[ACP] = (3Z)-decenoyl-[ACP] [RHEA:23568]
Member: 3-oxoacyl-[acyl-carrier-protein] reductase (EC 1.1.1.100). Genes: GGD53_000494 (A0A7W6MDV9)
  a (3R)-hydroxyacyl-[ACP] + NADP(+) = a 3-oxoacyl-[ACP] + NADPH + H(+) [RHEA:17397]
Member: beta-ketoacyl-[acyl-carrier-protein] synthase I (EC 2.3.1.41); beta-ketoacyl-[acyl-carrier-protein] synthase II (EC 2.3.1.179). Genes: GGD53_000492 (A0A7W6MD64), GGD53_002714 (A0A7W6MIX4)
  a fatty acyl-[ACP] + malonyl-[ACP] + H(+) = a 3-oxoacyl-[ACP] + holo-[ACP] + CO2 [RHEA:22836]
  (9Z)-hexadecenoyl-[ACP] + malonyl-[ACP] + H(+) = 3-oxo-(11Z)-octadecenoyl-[ACP] + holo-[ACP] + CO2 [RHEA:55040]
Other members. Genes: acpP (GGD53_000493, A0A1C3Y6Z5), GGD53_004498 (A0A7W6QB59), GGD53_006182 (A0A7W6QEA9)
